Organism: Aeropyrum camini SY1 = JCM 12091. Proteins placed by automatic annotation (unreviewed entries).

Member: GTP cyclohydrolase IV (EC 3.5.4.39). Genes: mptA (ACAM_1445, U3THT4)
  GTP + H2O = 7,8-dihydroneopterin 2',3'-cyclic phosphate + formate + diphosphate + H(+) [RHEA:25860]
Member: beta-ribofuranosylphenol 5'-phosphate synthase (EC 2.4.2.54). Genes: ACAM_1521 (U3TG23), ACAM_0950 (U3TGF5)
  5-phospho-alpha-D-ribose 1-diphosphate + 4-hydroxybenzoate + H(+) = 4-(beta-D-ribofuranosyl)phenol 5'-phosphate + CO2 + diphosphate [RHEA:48556]

Pathway: 5,6,7,8-tetrahydromethanopterin biosynthesis (cofactor biosynthesis) in Aeropyrum camini SY1 = JCM 12091.
